One subsystem of AGORA2 Leclercia adecarboxylata ATCC 23216 NBRC 102595, a genome-scale metabolic model of Leclercia adecarboxylata ATCC 23216 NBRC 102595, version 2.01: 10 reactions and 9 genes.
Reactions are grouped by the subsystem they have in other AGORA2 strains.

1. Acetyl Coenzyme A C-Acetyltransferase, EC 2.3.1.9
   2 Acetyl-CoA <-> Acetoacetyl-CoA + CoA  (cytoplasm)
   Genes: GLAD_RS17545 or GLAD_RS11940 or GLAD_RS15315 or GLAD_RS21720 or GLAD_RS17545 or GLAD_RS21720 or GLAD_RS15315 or GLAD_RS11940

2. anthranilate synthase, EC 4.1.3.27
   chorismate + L-glutamine -> anthranilate + L-glutamate + H+ + Pyruvate  (cytoplasm)
   Genes: GLAD_RS21155 and GLAD_RS21165

3. anthranilate phosphoribosyltransferase, EC 2.4.2.18
   anthranilate + 5-Phospho-alpha-D-ribose 1-diphosphate -> Diphosphate + N-(5-Phospho-D-ribosyl)anthranilate  (cytoplasm)
   Genes: GLAD_RS21155

4. phosphoribosylanthranilate isomerase, EC 5.3.1.24
   N-(5-Phospho-D-ribosyl)anthranilate <-> 1-(2-Carboxyphenylamino)-1-deoxy-D-ribulose 5-phosphate  (cytoplasm)
   Genes: GLAD_RS21150

5. indole-3-glycerol-phosphate synthase, EC 4.1.1.48
   1-(2-Carboxyphenylamino)-1-deoxy-D-ribulose 5-phosphate + H+ -> C-(3-Indolyl)-glycerol 3-phosphate + CO2 + H2O  (cytoplasm)
   Genes: GLAD_RS21150

6. tryptophan synthase (indoleglycerol phosphate), EC 4.2.1.20
   C-(3-Indolyl)-glycerol 3-phosphate + L-serine -> Glyceraldehyde 3-phosphate + H2O + L-tryptophan  (cytoplasm)
   Genes: GLAD_RS21140 and GLAD_RS21145

7. (1S,2R)-1-C-(indol-3-yl)glycerol 3-phosphate, EC 4.2.1.20
   C-(3-Indolyl)-glycerol 3-phosphate <-> Glyceraldehyde 3-phosphate + Indole  (cytoplasm)
   Genes: GLAD_RS21140 and GLAD_RS21145

8. Tryptophanase (L-tryptophan), EC 4.1.99.1
   H2O + L-tryptophan <-> Indole + Ammonium + Pyruvate  (cytoplasm)

9. tryptophan synthase (indole), EC 4.2.1.122, 4.2.1.20
   Indole + L-serine -> H2O + L-tryptophan  (cytoplasm)
   Genes: GLAD_RS21145 and GLAD_RS21140

10. anthranilate synthase 2, EC 4.1.3.27
   chorismate + Ammonium -> anthranilate + H2O + H+ + Pyruvate  (cytoplasm)
   Genes: GLAD_RS21155 and GLAD_RS21165

Genes: GLAD_RS17545, GLAD_RS11940, GLAD_RS15315, GLAD_RS21720, GLAD_RS21155, GLAD_RS21165, GLAD_RS21150, GLAD_RS21140, GLAD_RS21145

Subsystem: Tryptophan metabolism